# Mismatch repair - Epilithonimonas zeae
KEGG pathway eze03430
Organism: Epilithonimonas zeae (Prokaryotes > Bacteria > Bacteroidota > Epilithonimonas)
Projected from a reference pathway through KEGG orthologs, so not all of it need apply to this organism.
Class: Genetic Information Processing > Replication and repair

Genes
  mutS (KI430_12595): DNA mismatch repair protein MutS [K03555]
  KI430_00040: DNA mismatch repair protein MutS [K07456]
  mutL (KI430_12400): DNA mismatch repair endonuclease MutL [K03572]
  KI430_03060: UvrD-helicase domain-containing protein [K03657; EC 5.6.2.4]
  recJ (KI430_11560): single-stranded-DNA-specific exonuclease RecJ [K07462; EC 3.1.-.-]
  ssb (KI430_01495): single-stranded DNA-binding protein [K03111]
  dnaE (KI430_09380): DNA polymerase III subunit alpha [K02337; EC 2.7.7.7]
  dnaN (KI430_17540): DNA polymerase III subunit beta [K02338; EC 2.7.7.7]
  dnaX (KI430_01600): DNA polymerase III subunit gamma/tau [K02343; EC 2.7.7.7]
  holA (KI430_00940): DNA polymerase III subunit delta [K02340; EC 2.7.7.7]
  KI430_08670: DNA polymerase III subunit delta' [K02341; EC 2.7.7.7]
  KI430_03350: 3'-5' exonuclease [K02342; EC 2.7.7.7]
  KI430_13360: 3'-5' exonuclease [K02342; EC 2.7.7.7]
  KI430_16630: 3'-5' exonuclease [K02342; EC 2.7.7.7]
  ligA (KI430_08600): NAD-dependent DNA ligase LigA [K01972; EC 6.5.1.2]
